Vesicle trafficking > post-Golgi trafficking > coat protein recruiting > ARF-GTPase activation > class II ARF-GAP protein
Musa acuminata, MapMan bin assignment (PLAZA 5.0)

Identifier: 22.3.2.3.2
Parent bin: Vesicle trafficking > post-Golgi trafficking > coat protein recruiting > ARF-GTPase activation

Genes assigned to this bin (15):
Ma01_g04080, Ma02_g19850, Ma04_g28320, Ma04_g30250, Ma04_g35370, Ma05_g28650, Ma05_g30960, Ma07_g10250, Ma07_g15130, Ma08_g07340, Ma09_g04010, Ma10_g05490, Ma10_g26620, Ma11_g16390, Ma11_g24360
